Carbohydrate-active enzymes of one genome, by CAZy family (locus or protein name [GenBank protein]).
Glycoside Hydrolases (GH) in 4 proteins; GlycosylTransferases (GT) in 9 proteins; Carbohydrate Esterases (CE) in 1 proteins; Carbohydrate-Binding Modules (CBM) in 4 proteins

GH77
  IMZ92_02995 [QYC88660.1]
GH171
  IMZ92_01050 [QYC89158.1]
GT5
  IMZ92_02110 (GlgA) [QYC89340.1]
GT19
  IMZ92_04750 (LpxB) [QYC88969.1]
GT28
  IMZ92_01930 (MurG) [QYC89305.1]
GT30
  IMZ92_03650 (WaaA) [QYC88770.1]
GT35
  IMZ92_03865 [QYC88806.1]
GT44
  IMZ92_03420 [QYC88735.1]
  IMZ92_03415 [QYC88734.1]
GT119
  IMZ92_01925 (FtsW) [QYC89304.1]
  IMZ92_01705 [QYC89273.1]
CE11
  IMZ92_00675 [QYC89093.1]
CBM48+GH13
  IMZ92_02500 (GlgB) [QYC88572.1]
  IMZ92_02765 [QYC88620.1]
CBM50
  IMZ92_01025 [QYC89154.1]
CBM50+CBM50
  IMZ92_01920 [QYC89303.1]

This is Chlamydia suis S45 RIF.